Pathway: Ubiquitin mediated proteolysis - Acanthamoeba castellanii
KEGG pathway acan04120
Organism: Acanthamoeba castellanii (Eukaryotes > Protists > Amoebozoa > Acanthamoeba)
Projected from a reference pathway through KEGG orthologs, so not all of it need apply to this organism.
Class: Genetic Information Processing > Folding, sorting and degradation

[Genes]
- ACA1_060880: polyubiquitin, putative [K08770]
- ACA1_096650: polyubiquitin, putative [K08770]
- ACA1_239270: polyubiquitin, putative [K08770]
- ACA1_335920: polyubiquitin, putative [K08770]
- ACA1_062100: ubiquitin B precursor isoform 2, putative [K02927]
- ACA1_098060: ribosomal L40e family [K02927]
- ACA1_110530: polyubiqutin [K02927]
- ACA1_218380: polyubiquitin, putative [K02927]
- ACA1_068730: ubiquitinfusion protein [K02977]
- ACA1_149990: ubiquitin domain containing protein [K02977]
- ACA1_184040: ribosomal protein s27a, putative [K02977]
- ACA1_145820: ubiquitinactivating enzyme E1 1, putative [K03178; EC 6.2.1.45]
- ACA1_192030: ubiquitinactivating enzyme E1 1, putative [K03178; EC 6.2.1.45]
- ACA1_261410: ubiquitinlike modifier activating enzyme 1, putative [K03178; EC 6.2.1.45]
- ACA1_296360: SUMOactivating enzyme subunit 1, putative [K10684; EC 6.2.1.45]
- ACA1_288000: NEDD8activating enzyme E1 catalytic subunit [K10686; EC 6.2.1.64]
- ACA1_072330: Ubiquitinlike modifier-activating enzyme 1, putative [K10699; EC 6.2.1.45]
- ACA1_065120: ubiquitinconjugating enzyme, putative [K10573; EC 2.3.2.23]
- ACA1_128500: ubiquitinconjugating enzyme E2-17 kDa, putative [K10573; EC 2.3.2.23]
- ACA1_106730: Ser/Thr phosphatase family protein, putative [K06688; EC 2.3.2.23]
- ACA1_075320: hypothetical protein [K06689; EC 2.3.2.23]
- ACA1_187890: ubiquitinconjugating enzyme E2, putative [K06689; EC 2.3.2.23]
- ACA1_040830: ubiquitinconjugating enzyme protein E2, putative [K10575; EC 2.3.2.23]
- ACA1_267240: ubiquitinprotein ligase [K10576; EC 2.3.2.23]
- ACA1_158450: ubiquitinconjugating enzyme, putative [K10577]
- ACA1_217720: Ubiquitinconjugating enzyme subfamily protein [K10578; EC 2.3.2.23]
- ACA1_138500: Ubiquitinconjugating enzyme subfamily protein [K04554; EC 2.3.2.23]
- ACA1_261200: Ubiquitinconjugating enzyme subfamily protein [K10579; EC 2.3.2.34]
- ACA1_288490: Ubiquitinconjugating enzyme subfamily protein [K10579; EC 2.3.2.34]
- ACA1_365350: Ubiquitinconjugating enzyme subfamily protein [K10579; EC 2.3.2.34]
- ACA1_367990: NEDD8conjugating enzyme Ubc12, putative [K10579; EC 2.3.2.34]
- ACA1_369690: NEDD8conjugating enzyme Ubc12, putative [K10579; EC 2.3.2.34]
- ACA1_321320: ubiquitin-conjugating enzyme, putative [K10580; EC 2.3.2.23]
- ACA1_112540: Ubiquitinconjugating enzyme subfamily protein [K10582; EC 2.3.2.23]
- ACA1_390500: Ubiquitinconjugating enzyme subfamily protein [K02207; EC 2.3.2.23]
- ACA1_038540: Ubiquitinconjugating enzyme subfamily protein [K10585; EC 2.3.2.23]
- ACA1_110430: o ubiquitin protein ligase E3A [K10587; EC 2.3.2.26]
- ACA1_116610: HECTdomain (ubiquitin-transferase) domain containing protein [K10592; EC 2.3.2.26]
- ACA1_287510: peptidylprolyl isomeraselike 2, putative [K10598; EC 5.2.1.8]
- ACA1_289060: hypothetical protein [K10599; EC 2.3.2.27]
- ACA1_119120: Ubox domain containing protein [K10600; EC 2.3.2.27]
- ACA1_333040: Ubox domain containing protein [K10600; EC 2.3.2.27]
- ACA1_100920: COP1, putative [K10143; EC 2.3.2.27]
- ACA1_269800: Fbox domain containing protein [K10144; EC 2.3.2.27]
- ACA1_362540: zinc finger, C3HC4 type (RING finger) domain containing protein [K10601; EC 2.3.2.27]
- ACA1_070390: Fanconi anemia, complementation group L family protein [K10606; EC 2.3.2.27]
- ACA1_368020: RINGbox protein 1, putative [K03868; EC 2.3.2.32]
- ACA1_058710: Sphase kinase-associated protein, putative [K03094]
- ACA1_290190: SCF ubiquitin ligase complex protein SKP1a, putative [K03094]
- ACA1_382550: sulfur metabolism negative regulator SconC, putative [K03094]
- ACA1_385430: S-phase kinase-associated protein 1A isoform b, putative [K03094]
- ACA1_002320: Fbox domain containing protein [K10260]
- ACA1_002770: Fbox domain containing protein [K10260]
- ACA1_020900: Fbox domain containing protein [K10260]
- ACA1_030770: Fbox domain containing protein [K10260]
- ACA1_050370: Fbox domain containing protein [K10260]
- ACA1_057140: Fbox domain containing protein [K10260]
- ACA1_058530: Fbox domain containing protein [K10260]
- ACA1_101550: WD domain, G-beta repeat-containing protein [K10260]
- ACA1_139400: WD domain, Gbeta repeat-containing protein [K10260]
- ACA1_153670: F-box domain containing protein [K10260]
- ACA1_173260: Fbox domain/WD domain, G-beta repeat-containing protein [K10260]
- ACA1_261210: F-box domain containing protein [K10260]
- ACA1_279240: WD domain, Gbeta repeat-containing protein [K10260]
- ACA1_290900: Fbox domain containing protein [K10260]
- ACA1_326890: WD domain, Gbeta repeat-containing protein [K10260]
- ACA1_364630: Fbox domain containing protein [K10260]
- ACA1_366140: F-box domain containing protein [K10260]
- ACA1_373430: WD domain, G-beta repeat-containing protein [K10260]
- ACA1_384620: Fbox domain containing protein [K10260]
- ACA1_292830: cullin 1, putative [K03870]
- ACA1_064500: elongation factor SIII p15 subunit, putative [K03872]
- ACA1_069430: cullin 4B, putative [K10609]
- ACA1_323330: cullin family protein [K10609]
- ACA1_300850: CSA protein [K10570]
- ACA1_087660: zinc finger, C3HC4 type (RING finger) domain containing protein [K03358]
- ACA1_277910: anaphasepromoting complex subunit 2 isoform 2, putative [K03349]
- ACA1_140940: WD domain, Gbeta repeat-containing protein [K03363]
- ACA1_149520: WD domain, Gbeta repeat-containing protein [K03363]
- ACA1_184060: Cdc20, putative [K03363]
- ACA1_379860: Cdc20, putative [K03363]
- ACA1_380220: WD domain, G-beta repeat-containing protein [K03363]
- ACA1_240180: WD domain, Gbeta repeat-containing protein [K03364]
- ACA1_283080: anaphase promoting complex subunit 1, putative [K03348]
- ACA1_180640: tetratricopeptide repeat domain containing protein [K03350]
- ACA1_073040: WD domain, G-beta repeat-containing protein [K03351]
- ACA1_282660: hypothetical protein [K03352]
- ACA1_149800: tetratricopeptide repeat domain containing protein [K03353]
- ACA1_014510: tetratricopeptide repeat domain containing protein [K03355]
- ACA1_159980: anaphase promoting complex subunit 10-like family protein, putative [K03357]
- ACA1_335930: hypothetical protein [K12456]
